AGORA2 Lachnospiraceae nov ERR2230114: Vitamin B12 metabolism
Organism: Lachnospiraceae nov ERR2230114
7 reactions and 2 genes.
Reactions are grouped by the subsystem they have in other AGORA2 strains.

- ATP + Cobinamide + H+ <-> Adenosyl cobinamide + triphosphate(5-) in the cytoplasm. Cobinamide adenyltransferase (EC 2.5.1.17), encoded by ERR2230114.contigs.RAST.CDS.1702. MetaNetX MNXR81868.
- Adenosyl cobinamide + ATP -> Adenosyl cobinamide phosphate + ADP + H+ in the cytoplasm. Adenosyl cobinamide kinase (EC 2.7.1.156), no gene assigned. MetaNetX MNXR81559.
- Adenosyl cobinamide phosphate + GTP + H+ -> Adenosine-GDP-cobinamide + Diphosphate in the cytoplasm. Adenosyl cobinamide phosphate guanyltransferase (EC 2.7.1.156), no gene assigned. MetaNetX MNXR356.
- Adenosine-GDP-cobinamide + N1-(alpha-D-ribosyl)-5,6-dimethylbenzimidazole -> Adenosylcobalamin + GMP + H+ in the cytoplasm. Adenosylcobalamin 5-phosphate synthase (EC 3.1.3.73), no gene assigned. MetaNetX MNXR81563.
- 2 S-Adenosyl-L-methionine + Coproporphyrinogen III -> 2 CO2 + 2 5-Deoxyadenosine + 2 L-methionine + Protoporphyrinogen IX in the cytoplasm. Oxygen Independent coproporphyrinogen-III oxidase (EC 1.3.99.22), no gene assigned. MetaNetX MNXR1273.
- ATP + Cob(I)yrinate a,c diamide + H+ -> Adenosyl cobyrinate diamide + triphosphate(5-) in the cytoplasm. cob(I)yrinic acid a,c-diamide adenosyltransferase (EC 2.5.1.17), encoded by ERR2230114.contigs.RAST.CDS.1702. MetaNetX MNXR82082.
- N1-(5-Phospho-alpha-D-ribosyl)-5,6-dimethylbenzimidazole + H2O -> phosphate + N1-(alpha-D-ribosyl)-5,6-dimethylbenzimidazole in the cytoplasm. alpha-ribazole 5-phosphate phosphatase (EC 3.1.3.-), encoded by ERR2230114.contigs.RAST.CDS.981. MetaNetX MNXR4671.

Genes: ERR2230114.contigs.RAST.CDS.1702, ERR2230114.contigs.RAST.CDS.981